NAD(+) biosynthesis in Desulforhopalus singaporensis

Class: Cofactor biosynthesis. Proteins placed by automatic annotation (unreviewed entries).

Sub-pathway: iminoaspartate from L-aspartate (oxidase route)
Step 1 of 1: L-aspartate oxidase (EC 1.4.3.16). Genes: SAMN05660330_03332 (A0A1H0U1I4)
  L-aspartate + O2 = iminosuccinate + H2O2 [RHEA:25876]

Sub-pathway: nicotinate D-ribonucleotide from nicotinate
Step 1 of 1: nicotinate phosphoribosyltransferase (EC 6.3.4.21). Genes: pncB (SAMN05660330_03007, A0A1H0TBI6)
  5-phospho-alpha-D-ribose 1-diphosphate + nicotinate + ATP + H2O = nicotinate beta-D-ribonucleotide + ADP + phosphate + diphosphate [RHEA:36163]

Sub-pathway: nicotinate D-ribonucleotide from quinolinate
Step 1 of 1: nicotinate-nucleotide diphosphorylase (carboxylating) (EC 2.4.2.19). Genes: SAMN05660330_02885 (A0A1H0T0Y6), SAMN05660330_03334 (A0A1H0U1A5)
  nicotinate beta-D-ribonucleotide + CO2 + diphosphate = quinolinate + 5-phospho-alpha-D-ribose 1-diphosphate + 2 H(+) [RHEA:12733]

Sub-pathway: deamido-NAD(+) from nicotinate D-ribonucleotide
Step 1 of 1: nicotinate-nucleotide adenylyltransferase (EC 2.7.7.18). Genes: nadD (SAMN05660330_01660, A0A1H0PG52)
  nicotinate beta-D-ribonucleotide + ATP + H(+) = deamido-NAD(+) + diphosphate [RHEA:22860]

Sub-pathway: NAD(+) from deamido-NAD(+) (L-Gln route)
Step 1 of 1: NAD(+) synthase (glutamine-hydrolyzing) (EC 6.3.5.1). Genes: nadE (SAMN05660330_01493, A0A1H0NXH8)
  deamido-NAD(+) + L-glutamine + ATP + H2O = L-glutamate + AMP + diphosphate + NAD(+) + H(+) [RHEA:24384]

Not placed at a step:
Other members. Genes: SAMN05660330_03333 (A0A1H0U1K2)
